# Novobiocin biosynthesis - Priestia sp. MF3
KEGG pathway prie00401
Organism: Priestia sp. MF3 (Prokaryotes > Bacteria > Bacilli > Priestia)
The steps and any description are KEGG's general ones. This genome's genes are matched to them by orthology.
Only part of this genome's gene assignments is listed here.
Class: Metabolism > Biosynthesis of other secondary metabolites

## Reactions
* L-Tyrosine <=> 3-(4-Hydroxyphenyl)pyruvate. L-Tyrosine + 2-Oxoglutarate <=> 3-(4-Hydroxyphenyl)pyruvate + L-Glutamate (R00734, EC 2.6.1.9). Catalysed by histidinol-phosphate aminotransferase: hisC (ACN5XJ_21440).
